# Propanoate metabolism - Tenacibaculum todarodis
KEGG pathway ten00640
Organism: Tenacibaculum todarodis (Prokaryotes > Bacteria > Bacteroidota > Tenacibaculum)
Derived from the reference map by orthology, which does not show that the pathway is active here.
Only part of this genome's gene assignments is listed here.
Class: Metabolism > Carbohydrate metabolism

[Propanoyl-CoA metabolism, propanoyl-CoA => succinyl-CoA (module M00741, partly present)]
1) Propanoyl-CoA => (S)-Methylmalonyl-CoA. Reaction R01859.
2) (S)-Methylmalonyl-CoA <=> (R)-Methylmalonyl-CoA. (R)-Methylmalonyl-CoA <=> (S)-Methylmalonyl-CoA (R02765, EC 5.1.99.1). Catalysed by methylmalonyl-CoA/ethylmalonyl-CoA epimerase: LPB136_12525.
3) (R)-Methylmalonyl-CoA <=> Succinyl-CoA (R00833, EC 5.4.99.2). Catalysed by methylmalonyl-CoA mutase: LPB136_01145, LPB136_01150.

[Further reactions]
- (Z)-But-2-ene-1,2,3-tricarboxylate <=> (2S,3R)-3-Hydroxybutane-1,2,3-tricarboxylate. (2S,3R)-3-Hydroxybutane-1,2,3-tricarboxylate <=> (Z)-But-2-ene-1,2,3-tricarboxylate + H2O (R04425, EC 4.2.1.99). Catalysed by aconitate hydratase 2 / 2-methylisocitrate dehydratase: LPB136_03210; aconitate hydratase A / 2-methylisocitrate dehydratase: LPB136_03215.
- (2S,3R)-3-Hydroxybutane-1,2,3-tricarboxylate <=> Succinate. (2S,3R)-3-Hydroxybutane-1,2,3-tricarboxylate <=> Pyruvate + Succinate (R00409, EC 4.1.3.30). Catalysed by isocitrate/methylisocitrate lyase: LPB136_05895.
- Propanoyl-CoA <=> Propionyladenylate. Propionyladenylate + CoA <=> AMP + Propanoyl-CoA (R00926, EC 6.2.1.1). Catalysed by acetyl-CoA synthetase: LPB136_08870.
- Propionyladenylate <=> Propanoate. ATP + Propanoate <=> Diphosphate + Propionyladenylate (R01354, EC 6.2.1.1). Catalysed by acetyl-CoA synthetase: LPB136_08870.
- Thiamin diphosphate + 2-Oxobutanoate => 2-(alpha-Hydroxypropyl)thiamine diphosphate. 2-Oxobutanoate + Thiamin diphosphate <=> 2-(alpha-Hydroxypropyl)thiamine diphosphate + CO2 (R10996, EC 1.2.4.4). Catalysed by 2-oxoisovalerate dehydrogenase E1 component: LPB136_03445.
- 2-(alpha-Hydroxypropyl)thiamine diphosphate + Enzyme N6-(lipoyl)lysine <=> Enzyme N6-(S-propyldihydrolipoyl)lysine + Thiamin diphosphate (R10997, EC 1.2.4.4). Catalysed by 2-oxoisovalerate dehydrogenase E1 component: LPB136_03445.
- Enzyme N6-(dihydrolipoyl)lysine => Enzyme N6-(lipoyl)lysine. Enzyme N6-(dihydrolipoyl)lysine + NAD+ <=> Enzyme N6-(lipoyl)lysine + NADH + H+ (R07618, EC 1.8.1.4). Catalysed by dihydrolipoyl dehydrogenase: LPB136_05270, LPB136_08400.
- Acetyl-CoA => Malonyl-CoA. ATP + Acetyl-CoA + HCO3- <=> ADP + Orthophosphate + Malonyl-CoA (R00742, EC 6.4.1.2). Catalysed by acetyl-CoA carboxylase, biotin carboxylase subunit: LPB136_12400; acetyl-CoA carboxylase carboxyl transferase subunit alpha: LPB136_01120; acetyl-CoA carboxylase carboxyl transferase subunit beta: LPB136_13015.
- Succinate <=> Succinyl-CoA. ATP + Succinate + CoA <=> ADP + Orthophosphate + Succinyl-CoA (R00405, EC 6.2.1.5). Catalysed by succinyl-CoA synthetase alpha subunit: LPB136_03325; succinyl-CoA synthetase beta subunit: LPB136_02365.
- Glycerone phosphate => Methylglyoxal. Glycerone phosphate <=> Methylglyoxal + Orthophosphate (R01016, EC 4.2.3.3). Catalysed by methylglyoxal synthase: LPB136_05995.
- Methylglyoxal => Hydroxyacetone. Methylglyoxal + NADPH + H+ <=> Hydroxyacetone + NADP+ (R02528, EC 1.1.1.-). Catalysed by NADP-dependent alcohol dehydrogenase: LPB136_03540.
